# beta-Alanine metabolism - Glutamicibacter mishrai
KEGG pathway gmi00410
Organism: Glutamicibacter mishrai (Prokaryotes > Bacteria > Actinomycetota > Glutamicibacter)
Derived from the reference map by orthology, which does not show that the pathway is active here.
Only part of this genome's gene assignments is listed here.
Class: Metabolism > Metabolism of other amino acids

## Reactions
  Propanoyl-CoA <=> Propenoyl-CoA. Propanoyl-CoA + Oxygen <=> Propenoyl-CoA + Hydrogen peroxide (R12356, EC 1.3.3.6). Catalysed by acyl-CoA oxidase: NMP99_08335.
  3-Oxopropanoate => Acetyl-CoA. 3-Oxopropanoate + CoA + NAD+ <=> Acetyl-CoA + CO2 + NADH + H+ (R00705, EC 1.2.1.18, 1.2.1.27). Catalysed by malonate-semialdehyde dehydrogenase (acetylating) / methylmalonate-semialdehyde dehydrogenase: NMP99_13325, NMP99_16900.
  3-Oxopropanoate => Acetyl-CoA. 3-Oxopropanoate + CoA + NADP+ <=> Acetyl-CoA + CO2 + NADPH + H+ (R00706, EC 1.2.1.18). Catalysed by malonate-semialdehyde dehydrogenase (acetylating) / methylmalonate-semialdehyde dehydrogenase: NMP99_13325, NMP99_16900.
  beta-Alanine <=> 3-Oxopropanoate. beta-Alanine + 2-Oxoglutarate <=> 3-Oxopropanoate + L-Glutamate (R00908, EC 2.6.1.19, 2.6.1.55). Catalysed by 4-aminobutyrate aminotransferase / (S)-3-amino-2-methylpropionate transaminase / 5-aminovalerate transaminase: gabT (NMP99_12440); taurine---2-oxoglutarate transaminase: NMP99_13330.
  beta-Alanine => Pantothenate. ATP + (R)-Pantoate + beta-Alanine <=> AMP + Diphosphate + Pantothenate (R02473, EC 6.3.2.1). Catalysed by pantoate--beta-alanine ligase: panC (NMP99_00525).
  L-Aspartate => beta-Alanine. L-Aspartate <=> beta-Alanine + CO2 (R00489, EC 4.1.1.11). Catalysed by aspartate 1-decarboxylase: NMP99_14100.
  3-Ureidopropionate <=> beta-Alanine. 3-Ureidopropionate + H2O <=> beta-Alanine + CO2 + Ammonia (R00905, EC 3.5.1.6). Catalysed by beta-ureidopropionase / N-carbamoyl-L-amino-acid hydrolase: NMP99_01400.
  3-Aminopropanal => beta-Alanine. 3-Aminopropanal + NAD+ + H2O <=> beta-Alanine + NADH + H+ (R00904, EC 1.2.1.3). Catalysed by aldehyde dehydrogenase (NAD+): NMP99_00365.
  4-Aminobutyraldehyde => 4-Aminobutanoate. 4-Aminobutyraldehyde + NAD+ + H2O <=> 4-Aminobutanoate + NADH + H+ (R02549, EC 1.2.1.3). Catalysed by aldehyde dehydrogenase (NAD+): NMP99_00365.
  1,3-Diaminopropane => 3-Aminopropanal. 1,3-Diaminopropane + Oxygen + H2O <=> 3-Aminopropanal + Ammonia + Hydrogen peroxide (R03139, EC 1.4.3.21). Catalysed by primary-amine oxidase: NMP99_13385.
